# Cysteine and methionine metabolism - Paenibacillus beijingensis
KEGG pathway pbj00270
Organism: Paenibacillus beijingensis (Prokaryotes > Bacteria > Bacilli > Paenibacillus)
The steps and any description are KEGG's general ones. This genome's genes are matched to them by orthology.
Class: Metabolism > Amino acid metabolism

Cysteine and methionine are sulfur-containing amino acids. Cysteine is synthesized from serine through different pathways in different organism groups. In bacteria and plants, cysteine is converted from serine (via acetylserine) by transfer of hydrogen sulfide. In animals, methionine-derived homocysteine is used as sulfur source and its condensation product with serine (cystathionine) is converted to cysteine. Cysteine is metabolized to pyruvate in multiple routes. Methionine is an essential amino acid, which animals cannot synthesize. In bacteria and plants, methionine is synthesized from aspartate. S-Adenosylmethionine (SAM), synthesized from methionine and ATP, is a methyl group donor in many important transfer reactions including DNA methylation for regulation of gene expression. SAM may also be used to regenerate methionine in the methionine salvage pathway.

[Methionine salvage pathway (module M00034, complete in this genome)]
1) L-Methionine => S-Adenosyl-L-methionine. Orthophosphate + Diphosphate + S-Adenosyl-L-methionine <=> ATP + L-Methionine + H2O (R00177, EC 2.5.1.6). Catalysed by S-adenosylmethionine synthetase: VN24_08000.
2) S-Adenosyl-L-methionine => S-Adenosylmethioninamine. S-Adenosyl-L-methionine + H+ <=> S-Adenosylmethioninamine + CO2 (R00178, EC 4.1.1.50). Catalysed by S-adenosylmethionine decarboxylase: VN24_02505, VN24_17640.
3) S-Adenosylmethioninamine => 5'-Methylthioadenosine. S-Adenosylmethioninamine + Putrescine <=> 5'-Methylthioadenosine + Spermidine (R01920, EC 2.5.1.16). Catalysed by spermidine synthase: VN24_10865.
4) 5'-Methylthioadenosine => 5-Methylthio-D-ribose. 5'-Methylthioadenosine + H2O <=> Adenine + 5-Methylthio-D-ribose (R01401, EC 3.2.2.9). Catalysed by adenosylhomocysteine nucleosidase: VN24_19950.
5) 5-Methylthio-D-ribose => S-Methyl-5-thio-D-ribose 1-phosphate. ATP + 5-Methylthio-D-ribose <=> ADP + S-Methyl-5-thio-D-ribose 1-phosphate (R04143, EC 2.7.1.100). Catalysed by 5-methylthioribose kinase: mtnK (VN24_17080).
Alternative to steps 4-5: 5'-Methylthioadenosine => S-Methyl-5-thio-D-ribose 1-phosphate. 5'-Methylthioadenosine + Orthophosphate <=> Adenine + S-Methyl-5-thio-D-ribose 1-phosphate (R01402, EC 2.4.2.28). Catalysed by purine-nucleoside/S-methyl-5'-thioadenosine phosphorylase / adenosine deaminase: VN24_19645.
6) S-Methyl-5-thio-D-ribose 1-phosphate <=> S-Methyl-5-thio-D-ribulose 1-phosphate (R04420, EC 5.3.1.23). Catalysed by methylthioribose-1-phosphate isomerase: mtnA (VN24_13660), mtnA (VN24_17075).
7) S-Methyl-5-thio-D-ribulose 1-phosphate => 2,3-Diketo-5-methylthiopentyl-1-phosphate. S-Methyl-5-thio-D-ribulose 1-phosphate <=> 2,3-Diketo-5-methylthiopentyl-1-phosphate + H2O (R07392, EC 4.2.1.109). Catalysed by methylthioribulose-1-phosphate dehydratase: VN24_24490.
8) 2,3-Diketo-5-methylthiopentyl-1-phosphate <=> 2-Hydroxy-3-keto-5-methylthiopentenyl-1-phosphate (R07393, EC 5.3.2.5). Catalysed by 2,3-diketo-5-methylthiopentyl-1-phosphate enolase: mtnW (VN24_24480).
9) 2-Hydroxy-3-keto-5-methylthiopentenyl-1-phosphate => 1,2-Dihydroxy-5-(methylthio)pent-1-en-3-one. 2-Hydroxy-3-keto-5-methylthiopentenyl-1-phosphate + H2O <=> 1,2-Dihydroxy-5-(methylthio)pent-1-en-3-one + Orthophosphate (R07394, EC 3.1.3.87). Catalysed by 2-hydroxy-3-keto-5-methylthiopentenyl-1-phosphate phosphatase: mtnX (VN24_24485).
10) 1,2-Dihydroxy-5-(methylthio)pent-1-en-3-one => 4-Methylthio-2-oxobutanoic acid. 1,2-Dihydroxy-5-(methylthio)pent-1-en-3-one + Oxygen <=> 4-Methylthio-2-oxobutanoic acid + Formate (R07364, EC 1.13.11.54). Catalysed by 1,2-dihydroxy-3-keto-5-methylthiopentene dioxygenase: VN24_24120.
11) 4-Methylthio-2-oxobutanoic acid <=> L-Methionine. L-Glutamine + 4-Methylthio-2-oxobutanoic acid <=> 2-Oxoglutaramate + L-Methionine (R12507, EC 2.6.1.117). Catalysed by L-glutamine---4-(methylsulfanyl)-2-oxobutanoate aminotransferase: VN24_24460.

[Methionine biosynthesis, aspartate => homoserine => methionine (module M00017, complete in this genome)]
1) L-Aspartate => 4-Phospho-L-aspartate. ATP + L-Aspartate <=> ADP + 4-Phospho-L-aspartate (R00480, EC 2.7.2.4). Catalysed by aspartate kinase: VN24_21145, VN24_25325.
2) 4-Phospho-L-aspartate => L-Aspartate 4-semialdehyde. L-Aspartate 4-semialdehyde + Orthophosphate + NADP+ <=> 4-Phospho-L-aspartate + NADPH + H+ (R02291, EC 1.2.1.11). Catalysed by aspartate-semialdehyde dehydrogenase: VN24_21140, VN24_22800.
3) L-Aspartate 4-semialdehyde <=> L-Homoserine. L-Homoserine + NAD+ <=> L-Aspartate 4-semialdehyde + NADH + H+ (R01773, EC 1.1.1.3). Catalysed by homoserine dehydrogenase: VN24_07055, VN24_17805. Alternatively: L-Homoserine + NADP+ <=> L-Aspartate 4-semialdehyde + NADPH + H+ (R01775, EC 1.1.1.3). Catalysed by homoserine dehydrogenase: VN24_07055, VN24_17805.
4) L-Homoserine <=> O-Succinyl-L-homoserine. Succinyl-CoA + L-Homoserine <=> CoA + O-Succinyl-L-homoserine (R01777, EC 2.3.1.46). Catalysed by homoserine O-succinyltransferase/O-acetyltransferase: VN24_16240.
5) O-Succinyl-L-homoserine => L-Cystathionine. O-Succinyl-L-homoserine + L-Cysteine <=> L-Cystathionine + Succinate (R03260, EC 2.5.1.48). Catalysed by cystathionine gamma-synthase: VN24_07060, VN24_16245, VN24_22310.
6) From the product of step 3: L-Homoserine => O-Phospho-L-homoserine. ATP + L-Homoserine <=> ADP + O-Phospho-L-homoserine (R01771, EC 2.7.1.39). Catalysed by homoserine kinase: VN24_17810.
7) O-Phospho-L-homoserine => L-Cystathionine. Reaction R13363. No gene is listed for this step.
8) L-Cystathionine => L-Homocysteine. L-Cystathionine + H2O <=> L-Homocysteine + Ammonia + Pyruvate (R01286, EC 4.4.1.13). Catalysed by cysteine-S-conjugate beta-lyase: VN24_16250; cysteine-S-conjugate beta-lyase: VN24_11350.
9) L-Homocysteine => L-Methionine. 5-Methyltetrahydrofolate + L-Homocysteine <=> Tetrahydrofolate + L-Methionine (R00946, EC 2.1.1.13). Catalysed by 5-methyltetrahydrofolate--homocysteine methyltransferase: VN24_24115; methionine synthase / methylenetetrahydrofolate reductase (NADH): VN24_20100. Alternatively: 5-Methyltetrahydropteroyltri-L-glutamate + L-Homocysteine <=> Tetrahydropteroyltri-L-glutamate + L-Methionine (R04405, EC 2.1.1.14). Catalysed by 5-methyltetrahydropteroyltriglutamate--homocysteine methyltransferase: VN24_22815.

[Cysteine biosynthesis, serine => cysteine (module M00021, complete in this genome)]
1) L-Serine <=> O-Acetyl-L-serine. L-Serine + Acetyl-CoA <=> O-Acetyl-L-serine + CoA (R00586, EC 2.3.1.30). Catalysed by serine O-acetyltransferase: VN24_07785, VN24_12530.
2) O-Acetyl-L-serine + Hydrogen sulfide => L-Cysteine. O-Acetyl-L-serine + Hydrogen sulfide <=> L-Cysteine + Acetate (R00897, EC 2.5.1.47). Catalysed by cysteine synthase: VN24_03790, VN24_10620, VN24_12030.

[Cysteine biosynthesis, methionine => cysteine (module M00609, partly present)]
1) L-Methionine => S-Adenosyl-L-methionine. Reaction R00177 (VN24_08000), as in step 1 of module M00034.
2) S-Adenosyl-L-methionine <=> S-Adenosyl-L-homocysteine (R10404, EC 2.1.1.-). Catalysed by putative AdoMet-dependent methyltransferase: VN24_22980.
3) S-Adenosyl-L-homocysteine => S-Ribosyl-L-homocysteine. S-Adenosyl-L-homocysteine + H2O <=> S-Ribosyl-L-homocysteine + Adenine (R00194, EC 3.2.2.9). Catalysed by adenosylhomocysteine nucleosidase: VN24_19950.
4) S-Ribosyl-L-homocysteine => L-Homocysteine. Reaction R01291. No gene is listed for this step.
5) L-Homocysteine => L-Cystathionine. Reaction R10305. No gene is listed for this step.
6) L-Cystathionine <=> L-Cysteine. L-Cystathionine + H2O <=> L-Cysteine + Ammonia + 2-Oxobutanoate (R01001, EC 4.4.1.1). Catalysed by cystathionine gamma-lyase / homocysteine desulfhydrase: VN24_22970.

[Methionine degradation (module M00035, partly present)]
1) L-Methionine => S-Adenosyl-L-methionine. Reaction R00177 (VN24_08000), as in step 1 of module M00034.
2) S-Adenosyl-L-methionine => S-Adenosyl-L-homocysteine. S-Adenosyl-L-methionine + DNA cytosine <=> S-Adenosyl-L-homocysteine + 5-Methylcytosine in DNA (R04858, EC 2.1.1.37). Catalysed by DNA (cytosine-5)-methyltransferase 1: VN24_06505.
3) S-Adenosyl-L-homocysteine => L-Homocysteine. S-Adenosyl-L-homocysteine + H2O <=> Adenosine + L-Homocysteine (R00192, EC 3.13.2.1). Catalysed by adenosylhomocysteinase: VN24_19530.
4) L-Serine + L-Homocysteine => L-Cystathionine. Reaction R01290. No gene is listed for this step.

[Further reactions]
L-Methionine => Methanethiol. L-Methionine + H2O <=> Methanethiol + Ammonia + 2-Oxobutanoate (R00654, EC 4.4.1.11). Catalysed by methionine-gamma-lyase: VN24_18660.
Methanethiol => L-Methionine. O-Acetyl-L-homoserine + Methanethiol <=> L-Methionine + Acetate (R00651, EC 2.5.1.49). Catalysed by O-acetylhomoserine (thiol)-lyase: VN24_16930, VN24_18955.
5'-Methylthioadenosine => 5'-S-Methyl-5'-thioinosine. 5'-Methylthioadenosine + H2O <=> 5'-S-Methyl-5'-thioinosine + Ammonia (R09660, EC 3.5.4.31). Catalysed by 5-methylthioadenosine/S-adenosylhomocysteine deaminase: VN24_00575, VN24_05150, VN24_05770, VN24_08375, VN24_11820, VN24_13670, VN24_22810, VN24_24525.
1,2-Dihydroxy-5-(methylthio)pent-1-en-3-one => 3-(Methylthio)propanoate. 1,2-Dihydroxy-5-(methylthio)pent-1-en-3-one + Oxygen <=> 3-(Methylthio)propanoate + Formate + CO (R07363, EC 1.13.11.53). Catalysed by 1,2-dihydroxy-3-keto-5-methylthiopentene dioxygenase: VN24_24120.
L-Homocysteine => L-Methionine. S-Methyl-L-methionine + L-Homocysteine <=> 2 L-Methionine (R11063, EC 2.1.1.10). Catalysed by homocysteine S-methyltransferase: mmuM (VN24_07015).
S-Inosyl-L-homocysteine => S-Adenosyl-L-homocysteine. S-Adenosyl-L-homocysteine + H2O <=> S-Inosyl-L-homocysteine + Ammonia (R00193, EC 3.5.4.28). Catalysed by 5-methylthioadenosine/S-adenosylhomocysteine deaminase: VN24_00575, VN24_05150, VN24_05770, VN24_08375, VN24_11820, VN24_13670, VN24_22810, VN24_24525.
L-Homoserine => O-Acetyl-L-homoserine. Acetyl-CoA + L-Homoserine <=> CoA + O-Acetyl-L-homoserine (R01776, EC 2.3.1.31). Catalysed by homoserine O-succinyltransferase/O-acetyltransferase: VN24_16240.
O-Acetyl-L-homoserine => L-Homocysteine. O-Acetyl-L-homoserine + Hydrogen sulfide <=> L-Homocysteine + Acetate (R01287, EC 2.5.1.49). Catalysed by O-acetylhomoserine (thiol)-lyase: VN24_16930, VN24_18955.
O-Acetyl-L-homoserine => L-Homocysteine. O-Acetyl-L-homoserine + Thiosulfate + Thioredoxin + H+ <=> L-Homocysteine + Sulfite + Thioredoxin disulfide + Acetate (R02026). Catalysed by cystathionine gamma-synthase: VN24_07060, VN24_16245, VN24_22310; O-acetylhomoserine (thiol)-lyase: VN24_16930, VN24_18955.
O-Acetyl-L-homoserine => L-Cystathionine. O-Acetyl-L-homoserine + L-Cysteine <=> L-Cystathionine + Acetate (R03217, EC 2.5.1.48). Catalysed by cystathionine gamma-synthase: VN24_07060, VN24_16245, VN24_22310.
O-Succinyl-L-homoserine => 2-Oxobutanoate. O-Succinyl-L-homoserine + H2O <=> 2-Oxobutanoate + Succinate + Ammonia (R00999, EC 2.5.1.48). Catalysed by cystathionine gamma-synthase: VN24_07060, VN24_16245, VN24_22310.
2-Oxobutanoate <=> (S)-2-Aminobutanoate. (S)-2-Aminobutanoate + 2-Oxoglutarate <=> 2-Oxobutanoate + L-Glutamate (R10991, EC 2.6.1.42). Catalysed by branched-chain amino acid aminotransferase: VN24_13915.
O-Succinyl-L-homoserine => L-Homocysteine. O-Succinyl-L-homoserine + Hydrogen sulfide <=> L-Homocysteine + Succinate (R01288, EC 2.5.1.48). Catalysed by cystathionine gamma-synthase: VN24_07060, VN24_16245, VN24_22310.
L-Cysteine <=> Pyruvate. L-Cysteine + H2O <=> Hydrogen sulfide + Pyruvate + Ammonia (R00782, EC 4.4.1.1, 4.4.1.13). Catalysed by cysteine-S-conjugate beta-lyase: VN24_16250; cysteine-S-conjugate beta-lyase: VN24_11350; cystathionine gamma-lyase / homocysteine desulfhydrase: VN24_22970.
3-Sulfino-L-alanine => 3-Sulfinylpyruvate. 3-Sulfino-L-alanine + 2-Oxoglutarate <=> 3-Sulfinylpyruvate + L-Glutamate (R02619, EC 2.6.1.1). Catalysed by aspartate aminotransferase: VN24_20665.
Mercaptopyruvate => 3-Mercaptolactate. 3-Mercaptolactate + NAD+ <=> Mercaptopyruvate + NADH + H+ (R03104, EC 1.1.1.27). Catalysed by L-lactate dehydrogenase: ldh (VN24_08570), VN24_09785.
Mercaptopyruvate => Pyruvate. Mercaptopyruvate + Thioredoxin <=> Hydrogen sulfide + Pyruvate + Thioredoxin disulfide (R03105, EC 2.8.1.2). Catalysed by thiosulfate/3-mercaptopyruvate sulfurtransferase: VN24_10795.
L-Cysteine <=> Mercaptopyruvate. L-Cysteine + 2-Oxoglutarate <=> Mercaptopyruvate + Glutamate (R00896, EC 2.6.1.1). Catalysed by aspartate aminotransferase: VN24_20665.
L-Cysteate <=> 3-Sulfopyruvate. L-Cysteate + 2-Oxoglutarate <=> 3-Sulfopyruvate + L-Glutamate (R02433, EC 2.6.1.1). Catalysed by aspartate aminotransferase: VN24_20665.
L-Cysteate => HSO3- + Pyruvate. L-Cysteate + H2O <=> Pyruvate + HSO3- + Ammonia (R07634, EC 4.4.1.25). Catalysed by L-cysteate sulfo-lyase: VN24_13960.
L-Cysteine <=> D-Cysteine (R00903, EC 5.1.1.10). Catalysed by amino-acid racemase: VN24_08630.
D-Cysteine => Pyruvate. D-Cysteine + H2O <=> Hydrogen sulfide + Ammonia + Pyruvate (R01874, EC 4.4.1.15). Catalysed by D-cysteine desulfhydrase: VN24_14535.
L-Cystine => Thiocysteine. L-Cystine + H2O <=> Pyruvate + Ammonia + Thiocysteine (R02408, EC 4.4.1.1, 4.4.1.13). Catalysed by cysteine-S-conjugate beta-lyase: VN24_16250; cysteine-S-conjugate beta-lyase: VN24_11350; cystathionine gamma-lyase / homocysteine desulfhydrase: VN24_22970.
L-Serine => Dehydroalanine. L-Serine <=> Dehydroalanine + H2O (R00590, EC 4.3.1.17). Catalysed by L-serine dehydratase: VN24_07435, VN24_07440, VN24_22480.
O-Phospho-L-serine <=> 3-Phosphonooxypyruvate. O-Phospho-L-serine + 2-Oxoglutarate <=> 3-Phosphonooxypyruvate + L-Glutamate (R04173, EC 2.6.1.52). Catalysed by phosphoserine aminotransferase: VN24_16355.
3-Phosphonooxypyruvate <=> 3-Phospho-D-glycerate. 3-Phospho-D-glycerate + NAD+ <=> 3-Phosphonooxypyruvate + NADH + H+ (R01513, EC 1.1.1.95). Catalysed by D-3-phosphoglycerate dehydrogenase / 2-oxoglutarate reductase: VN24_03060, VN24_05750, VN24_24925.
O-Phospho-L-serine => L-Cysteine. O-Phospho-L-serine + Hydrogen sulfide <=> L-Cysteine + Orthophosphate (R07274, EC 2.5.1.47). Catalysed by cysteine synthase: VN24_03790, VN24_10620, VN24_12030.
O-Acetyl-L-serine => S-Sulfo-L-cysteine. O-Acetyl-L-serine + Thiosulfate <=> S-Sulfo-L-cysteine + Acetate (R03132, EC 2.5.1.144). Catalysed by S-sulfo-L-cysteine synthase (O-acetyl-L-serine-dependent): VN24_07810.
(S)-3-Sulfolactate <=> 3-Sulfopyruvate. (S)-3-Sulfolactate + NAD+ <=> 3-Sulfopyruvate + NADH + H+ (R05693, EC 1.1.1.310). Catalysed by (S)-sulfolactate dehydrogenase: VN24_05940.
(2R)-3-Sulfolactate <=> 3-Sulfopyruvate. (2R)-3-Sulfolactate + NAD+ <=> 3-Sulfopyruvate + NADH + H+ (R07136, EC 1.1.1.37). Catalysed by malate dehydrogenase: VN24_17360.
D-Cysteate + H2O <=> Pyruvate + HSO3- + Ammonia (R13759). Catalysed by L-cysteate sulfo-lyase: VN24_13960.

[Compounds on the reference map, across all species]
S-Adenosyl-L-methionine; S-Adenosyl-L-homocysteine; Pyruvate; L-Alanine; L-Aspartate; Glutathione; Sulfate; L-Serine; L-Methionine; Sulfite; L-Cysteine; 2-Oxobutanoate; L-Homocysteine; 5'-Methylthioadenosine; 3-Phospho-D-glycerate; L-Homoserine; Hydrogen sulfide; Methanethiol; L-Aspartate 4-semialdehyde; L-Cystine; L-Cysteate; 3-Sulfino-L-alanine; D-Cysteine; Mercaptopyruvate; O-Acetyl-L-serine; O-Phospho-L-serine; O-Acetyl-L-homoserine; O-Succinyl-L-homoserine; S-Adenosylmethioninamine; 4-Methylthio-2-oxobutanoic acid; 1-Aminocyclopropane-1-carboxylate; L-Homocystine; Thiocysteine; Dehydroalanine; L-Cystathionine; (S)-2-Aminobutanoate; L-Methionine S-oxide; 4-Phospho-L-aspartate; 5-Methylthio-D-ribose; N-Formylmethionine; 3-Phosphonooxypyruvate; S-Inosyl-L-homocysteine; S-Ribosyl-L-homocysteine; S-Methyl-5-thio-D-ribose 1-phosphate; S-Methyl-5-thio-D-ribulose 1-phosphate; Nicotianamine; Aminoacyl-L-methionine; S-Glutathionyl-L-cysteine; 3-Sulfinylpyruvate; 3-Sulfopyruvate; 3-Mercaptolactate; S-Sulfo-L-cysteine; Ethylene; 3-(Methylthio)propanoate; Sulfur dioxide; 1-Deoxy-D-xylulose 5-phosphate; HSO3-; (S)-3-Sulfolactate; (2R)-3-Sulfolactate; 1,2-Dihydroxy-5-(methylthio)pent-1-en-3-one; 2,3-Diketo-5-methylthiopentyl-1-phosphate; 2-Hydroxy-3-keto-5-methylthiopentenyl-1-phosphate; N-Acyl-L-homoserine lactone; 5'-S-Methyl-5'-thioinosine; gamma-L-Glutamyl-L-2-aminobutyrate; Ophthalmate; S-Methyl-1-thio-D-xylulose 5-phosphate

[Modules complete in this genome]
Cysteine biosynthesis, serine => cysteine (M00021)
Methionine salvage pathway (M00034)
Methionine biosynthesis, aspartate => homoserine => methionine (M00017)

[Related pathways]
Glycolysis / Gluconeogenesis; Alanine, aspartate and glutamate metabolism; Glycine, serine and threonine metabolism; Valine, leucine and isoleucine biosynthesis; Taurine and hypotaurine metabolism; Glutathione metabolism; Pyruvate metabolism; Propanoate metabolism; Pantothenate and CoA biosynthesis; Terpenoid backbone biosynthesis; Sulfur metabolism
